AGORA2 Alistipes senegalensis JC50: Tryptophan metabolism
Organism: Alistipes senegalensis JC50
8 reactions and 7 genes.

- chorismate + L-glutamine => anthranilate + L-glutamate + H+ + Pyruvate in the cytosol. anthranilate synthase (EC 4.1.3.27), encoded by HGAL_RS11745 and HGAL_RS11750. MetaNetX MNXR32743.
- anthranilate + 5-Phospho-alpha-D-ribose 1-diphosphate => Diphosphate + N-(5-Phospho-D-ribosyl)anthranilate in the cytosol. anthranilate phosphoribosyltransferase (EC 2.4.2.18), encoded by HGAL_RS11740. MetaNetX MNXR68365.
- N-(5-Phospho-D-ribosyl)anthranilate <=> 1-(2-Carboxyphenylamino)-1-deoxy-D-ribulose 5-phosphate in the cytosol. phosphoribosylanthranilate isomerase (EC 5.3.1.24), encoded by HGAL_RS11730. MetaNetX MNXR4422.
- 1-(2-Carboxyphenylamino)-1-deoxy-D-ribulose 5-phosphate + H+ => C-(3-Indolyl)-glycerol 3-phosphate + CO2 + H2O in the cytosol. indole-3-glycerol-phosphate synthase (EC 4.1.1.48), encoded by HGAL_RS16875. MetaNetX MNXR3091.
- C-(3-Indolyl)-glycerol 3-phosphate + L-serine => Glyceraldehyde 3-phosphate + H2O + L-tryptophan in the cytosol. tryptophan synthase (indoleglycerol phosphate) (EC 4.2.1.20), encoded by HGAL_RS11725 and HGAL_RS11755. MetaNetX MNXR7565.
- C-(3-Indolyl)-glycerol 3-phosphate <=> Glyceraldehyde 3-phosphate + Indole in the cytosol. (1S,2R)-1-C-(indol-3-yl)glycerol 3-phosphate (EC 4.2.1.20), encoded by HGAL_RS11725 and HGAL_RS11755. MetaNetX MNXR9546.
- Indole + L-serine => H2O + L-tryptophan in the cytosol. tryptophan synthase (indole) (EC 4.2.1.122, 4.2.1.20), encoded by HGAL_RS11755 and HGAL_RS11725.
- chorismate + Ammonium => anthranilate + H2O + H+ + Pyruvate in the cytosol. anthranilate synthase 2 (EC 4.1.3.27), encoded by HGAL_RS11750 and HGAL_RS11745. MetaNetX MNXR81688.